Homologous recombination - Coriobacterium glomerans
KEGG pathway cgo03440
Organism: Coriobacterium glomerans (Prokaryotes > Bacteria > Actinomycetota > Coriobacterium)
Projected from a reference pathway through KEGG orthologs, so not all of it need apply to this organism.
Only part of this genome's gene assignments is listed here.
Class: Genetic Information Processing > Replication and repair

[Genes]
* Corgl_0843: polyribonucleotide nucleotidyltransferase [K00962; EC 2.7.7.8]
* Corgl_1162: crossover junction endodeoxyribonuclease RuvC [K01159; EC 3.1.21.10]
* Corgl_1777: primary replicative DNA helicase [K02314; EC 5.6.2.3]
* Corgl_1038: DNA primase [K02316; EC 2.7.7.101]
* Corgl_1210: DNA polymerase I [K02335; EC 2.7.7.7]
* Corgl_1200: DNA polymerase III, alpha subunit [K02337; EC 2.7.7.7]
* Corgl_0003: DNA polymerase III, beta subunit [K02338; EC 2.7.7.7]
* Corgl_0824: DNA polymerase III, delta subunit [K02340; EC 2.7.7.7]
* Corgl_0430: DNA polymerase III, delta prime subunit [K02341; EC 2.7.7.7]
* Corgl_1651: DNA polymerase III, subunits gamma and tau [K02343; EC 2.7.7.7]
* Corgl_1161: Holliday junction DNA helicase subunit RuvA [K03550]
* Corgl_1160: Holliday junction DNA helicase subunit RuvB [K03551; EC 5.6.2.4]
* Corgl_1503: ATP-dependent DNA helicase RecQ [K03654; EC 5.6.2.4]
* Corgl_1060: ATP-dependent DNA helicase RecG [K03655; EC 5.6.2.4]
* Corgl_0522: UvrD/REP helicase [K03657; EC 5.6.2.4]
* Corgl_1079: replication restart DNA helicase PriA [K04066; EC 5.6.2.4]
* Corgl_0609: exonuclease RecJ [K07462; EC 3.1.-.-]
* Corgl_0627: hypothetical protein [K16899; EC 5.6.2.4, 3.1.-.-]
